Protein translocation > endoplasmic reticulum > co-translational insertion system > Sec61 subcomplex > subunit alpha
Davidia involucrata, MapMan bin assignment (PLAZA 5.0)

Identifier: 23.3.1.3.1
Parent bin: Protein translocation > endoplasmic reticulum > co-translational insertion system > Sec61 subcomplex

Genes assigned to this bin (2):
- Dinv12746
- Dinv18378
